3,4-dihydroxybenzoate biosynthesis in Diplocarpon coronariae

Class: Aromatic compound metabolism. Proteins placed by automatic annotation (unreviewed entries).

Sub-pathway: 3,4-dihydroxybenzoate from 3-dehydroquinate
Step 1 of 2: 3-dehydroquinate dehydratase (EC 4.2.1.10). Genes: qutE (B2J93_1519, A0A218Z211)
  3-dehydroquinate = 3-dehydroshikimate + H2O [RHEA:21096]
